DTDP-L-rhamnose biosynthesis in Meiothermus granaticius NBRC 107808

Class: Carbohydrate biosynthesis. Proteins placed by automatic annotation (unreviewed entries).

Other members. Genes: rmlD (Mgrana_02144, A0A399F788)
